Stilbenoid, diarylheptanoid and gingerol biosynthesis in Glycine max
Subsystem of Path2Models BMID000000141055, a genome-scale metabolic model of Glycine max. It holds 10 reactions and 15 genes.
The model assigns no subsystems; reactions are grouped by the KEGG pathway of their KEGG reaction, so a group may be only a fragment of its pathway. Arrows are two-way because the pipeline did not curate directions.

- H(+) + S-adenosyl-L-homocysteine + feruloyl-CoA <-> S-adenosyl-L-methionine + caffeoyl-CoA in the intracellular. S-Adenosyl-L-methionine:caffeoyl-CoA 3-O-methyltransferase (EC 2.1.1.104), encoded by LOC100500657 or LOC100779260 or LOC100780516 or LOC100811247.
- CoA + chlorogenate <-> caffeoyl-CoA + (-)-quinate in the intracellular. Caffeoyl-CoA:quinate O-(3,4-dihydroxycinnamoyl)transferase (EC 2.3.1.133, 2.3.1.99, 3.1.2.-), encoded by LOC100806561 or LOC100820075.
- CoA + caffeoylshikimate <-> caffeoyl-CoA + shikimate in the intracellular. 5-O-caffeoylshikimic acid:shikimate hydroxycinnamoyltransferase (EC 2.3.1.133, 3.1.2.-), encoded by LOC100806561 or LOC100820075.
- 4-coumaroyl-CoA <-> caffeoyl-CoA in the intracellular. p-coumaroyl-CoA:caffeoyl-CoA 3-hydroxylase (EC 1.14.13.-), encoded by LOC100811080 or CYP98A2.
- CoA + 4-coumaroylshikimate <-> 4-coumaroyl-CoA + shikimate in the intracellular. 4-Coumaroyl-CoA:shikimate O-(hydroxycinnamoyl)transferase (EC 2.3.1.133), encoded by LOC100806561 or LOC100820075.
- CoA + trans-5-O-(4-coumaroyl)-D-quinate <-> 4-coumaroyl-CoA + (-)-quinate in the intracellular. p-coumaroyl-CoA:quinate hydroxycinnamoyltransferase (EC 2.3.1.133), encoded by LOC100806561 or LOC100820075.
- H2O + 4-coumaroyl-CoA + NADP(+) <-> H(+) + dioxygen + NADPH + (E)-cinnamoyl-CoA(4-) in the intracellular. trans-cinnamate,NADPH:oxygen oxidoreductase (4-hydroxylating) (EC 1.14.13.11), encoded by C4H or C4H1 or LOC100818985.
- H(+) + trans-5-O-(4-coumaroyl)-D-quinate + dioxygen + NADPH <-> chlorogenate + H2O + NADP(+) in the intracellular. trans-5-O-(4-coumaroyl)-D-quinate,NADPH:oxygen oxidoreductase (3'-hydorxylating) (EC 1.14.13.36), encoded by LOC100811080 or CYP98A2.
- H2O + caffeoylshikimate + NADP(+) <-> H(+) + 4-coumaroylshikimate + dioxygen + NADPH in the intracellular. trans-5-O-(4-coumaroyl)-D-shikimate,NADPH:oxygen oxidoreductase (3'-hydorxylating) (EC 1.14.13.36), encoded by LOC100811080 or CYP98A2.
- piceatannol <-> trans-resveratrol in the intracellular. R04257 (EC 1.14.-.-), encoded by LOC100783249 or LOC100787281 or LOC100793522 or CYP77A3.

Genes: LOC100500657, LOC100779260, LOC100780516, LOC100811247, LOC100806561, LOC100820075, LOC100811080, CYP98A2, C4H, C4H1, LOC100818985, LOC100783249, LOC100787281, LOC100793522, CYP77A3